# Carbohydrate metabolism > sucrose metabolism > translocation

Organism: Actinidia chinensis
Source: MapMan bin assignment (PLAZA 5.0)

Carbohydrate metabolism > sucrose metabolism > translocation > sucrose transporter (2):
Actinidia31198 Actinidia08221

Identifier: 3.1.3
Parent bin: Carbohydrate metabolism > sucrose metabolism
Child terms with annotated genes: Carbohydrate metabolism > sucrose metabolism > translocation > sucrose transporter (2)
